L-histidine degradation into L-glutamate in Duganella sacchari

Class: Amino-acid degradation. Proteins placed by automatic annotation (unreviewed entries).

Sub-pathway: N-formimidoyl-L-glutamate from L-histidine
Step 1 of 3: histidine ammonia-lyase (EC 4.3.1.3). Genes: hutH (SAMN05192549_106343, A0A1M7Q8F9)
  L-histidine = trans-urocanate + NH4(+) [RHEA:21232]
Step 2 of 3: urocanate hydratase (EC 4.2.1.49). Genes: hutU (SAMN05192549_106342, A0A1M7Q8F1)
  4-imidazolone-5-propanoate = trans-urocanate + H2O [RHEA:13101]
Step 3 of 3: imidazolonepropionase (EC 3.5.2.7). Genes: hutI (SAMN05192549_106347, A0A1M7Q8J9)
  4-imidazolone-5-propanoate + H2O = N-formimidoyl-L-glutamate [RHEA:23660]
